PpGpp biosynthesis in Enorma massiliensis

Class: Purine metabolism. Proteins placed by automatic annotation (unreviewed entries).

Sub-pathway: ppGpp from GTP
Step 1 of 2: GTP diphosphokinase (EC 2.7.6.5). Genes: B5G21_07635 (A0A1Y3U2B8)
  GTP + ATP = guanosine 3'-diphosphate 5'-triphosphate + AMP [RHEA:22088]
